EMBL GEMs Asticcacaulis benevestitus DSM 16100 ATCC BAA 896: genome-scale metabolic model of Asticcacaulis benevestitus DSM 16100 ATCC BAA 896
Built automatically with CarveMe from the RefSeq genome (Machado et al. 2018, PMID 30192979).

The model has 1644 reactions, 1221 metabolites and 735 genes. Metabolites by compartment: cytosol 828, periplasm 202, extracellular space 191.
The model file names no subsystems; reactions are grouped by the subsystem or pathway that their identifiers have in BiGG, VMH, KEGG or MetaCyc, so a group may be only a fragment of its pathway.

Subsystems (reactions, genes):
- Exchange and demand reactions: 192, 0
- Transport, Inner Membrane: 132, 49
- Cell Envelope Biosynthesis: 125, 51
- Cofactor and Prosthetic Group Biosynthesis: 118, 100
- Glycerophospholipid metabolism: 107, 14
- Transport, Outer Membrane Porin: 87, 7
- Alternate Carbon Metabolism: 80, 69
- Nucleotide Salvage Pathway: 66, 45
- Transport: 63, 42
- Membrane Lipid Metabolism: 50, 26
- Inorganic Ion Transport and Metabolism: 36, 35
- Transport, extracellular: 33, 18
- Arginine and proline metabolism: 29, 30
- Transport, Outer Membrane: 27, 11
- Murein Recycling: 27, 15
- Purine and Pyrimidine Biosynthesis: 20, 20
- Oxidative Phosphorylation: 20, 31
- Tyrosine, Tryptophan, and Phenylalanine Metabolism: 19, 22
- Lipopolysaccharide Biosynthesis / Recycling: 19, 12
- PHAs Metabolism: 18, 2
- Valine, leucine, and isoleucine metabolism: 17, 15
- Glycolysis / Gluconeogenesis: 17, 22
- Lysine metabolism: 16, 12
- Methionine Metabolism: 15, 16
- Histidine metabolism: 15, 18
- Reactions with no subsystem: 14, 11
- Folate Metabolism: 13, 9
- Threonine and Lysine Metabolism: 13, 18
- Murein Biosynthesis: 12, 9
- Pentose phosphate pathway: 12, 11
- Cysteine Metabolism: 10, 21
- Aromatic Compounds Degradation, B Ketoadipate pathway: 9, 5
- Citric Acid Cycle: 9, 9
- Carbohydrates and related molecules: 9, 6
- Tyrosine metabolism: 7, 5
- Pyruvate metabolism: 7, 5
- Amino acids and related molecules: 7, 5
- Alanine and Aspartate Metabolism: 6, 13
- Mannan Metabolism: 6, 2
- Glycine and Serine Metabolism: 6, 8
- Xylan Metabolism: 6, 5
- Anaplerotic Reactions: 6, 7
- 4 hydroxyphenylacetate catabolism: 5, 1
- Methylglyoxal Metabolism: 5, 4
- Vitamins and Cofactor Biosynthesis: 5, 3
- Fatty Acid Metabolism: 5, 1
- NAD Metabolism: 5, 2
- Sulfur metabolism: 4, 5
- Pyrimidine metabolism: 4, 2
- Glutamate metabolism: 4, 8
- Glycine, serine, alanine, and threonine metabolism: 4, 4
- Pentose and glucuronate interconversions: 3, 2
- Lipids: 3, 3
- Fatty Acid Degradation: 3, 2
- Nitrogen metabolism: 3, 3
- Aromatic Compound degradation: 3, 1
- Membrane bioenergetics: 3, 1
- Folate biosynthesis: 3, 3
- Fatty acid activation: 3, 1
- Fructose and mannose metabolism: 3, 2
- Phosphate and sulfur: 3, 1
- Galactose metabolism: 3, 2
- Glyoxylate Metabolism: 3, 3
- Central Metabolism: 3, 6
- Fatty acid synthesis: 3, 2
- Glycolysis: 2, 2
- Nucleotides and nucleic acids: 2, 3
- Nucleotide Metabolism: 2, 2
- Nucleotides: 2, 3
- TCA cycle: 2, 4
- Glycerolipid metabolism: 2, 4
- Starch and sucrose metabolism: 2, 4
- Other Amino Acid Metabolism: 2, 2
- Riboflavin metabolism: 2, 3
- Glucan Metabolism: 2, 3
- Putative Transporters: 2, 1
- Laminarine Metabolism: 2, 3
- Biomass and maintenance functions: 2, 5
- Amino Acid Metabolism: 2, 1
- Gluconeogenesis: 2, 1
- Respiration: 2, 2
- Benzoate degradation: 1, 1
- Urea cycle and metabolism of amino groups: 1, 1
- Coenzymes and prosthetic groups: 1, 1
- Purine metabolism (De novo): 1, 2
- Stickland Reaction: 1, 1
- Redox Metabolism: 1, 2
- Alternate Carbon and Nitrogen source, Amines and Polyamines Metabolism: 1, 0
- Cellulose Metabolism: 1, 1
- Purine metabolism: 1, 0
- Methane metabolism: 1, 2
- Glycine, serine and threonine metabolism: 1, 2
- One carbon pool by folate: 1, 0
- Glyoxylate and dicarboxylate metabolism: 1, 2
- Glutathione metabolism: 1, 1
- Butanoate metabolism: 1, 1
- Terpenoid backbone biosynthesis: 1, 1
- Fatty acid elongation: 1, 2
- Polyprenyl Metabolism: 1, 1
- 1 2 Propanediol Catabolism: 1, 0
- Nicotinate and nicotinamide metabolism: 1, 1
- Other: 1, 0
- Nitrite metabolism: 1, 1
- Aromatic Acid Breakdown: 1, 2
- Alternate Carbon source: 1, 0
- Secondary transporters: 1, 1
- Oxidoreduction of electron transfer metabolites: 1, 1
- FUM transport: 1, 0
- Cofactor and Prosthetic Group Metabolism: 1, 7
- Tryptophan metabolism: 1, 2

Biomass reaction Biomass reaction: 0.000215957 10-Formyltetrahydrofolate + 0.497466 L-Alanine + 0.000215957 S-Adenosyl-L-methionine + 0.286451 L-Arginine + 0.233442 L-Asparagine + 0.233442 L-Aspartate + 52.4155 ATP + 0.00504062 Calcium + 0.00504062 Chloride + 0.000557809 Coenzyme A + 9.68419e-05 Co2+ + 0.129292 CTP + 0.000686609 Cu2+ + 0.0886878 L-Cysteine + 0.0253397 DATP + 0.0261638 DCTP + 0.0261638 DGTP + 0.0253397 DTTP + 0.000215957 Flavin adenine dinucleotide oxidized + 0.00650293 Fe2+ + 0.00756142 Fe3+ + 0.254849 L-Glutamine + 0.254849 L-Glutamate + 0.59329 Glycine + 0.208303 GTP + 47.0666 H2O + 0.0917461 L-Histidine + 0.281354 L-Isoleucine + 0.189029 Potassium + 0.436303 L-Leucine + 0.332324 L-Lysine + 0.148832 L-Methionine + 0.00840103 Magnesium + 0.000215957 5,10-Methylenetetrahydrofolate + 0.000669178 Mn2+ + 9.68419e-05 Menaquinol 8 + 0.00177318 Nicotinamide adenine dinucleotide + 0.000432883 Nicotinamide adenine dinucleotide phosphate + 0.179414 L-Phenylalanine + 0.214074 L-Proline + 0.000215957 Pyridoxal 5'-phosphate + 0.000215957 Riboflavin + 0.208977 L-Serine + 0.004201 Sulfate + 0.000215957 5,6,7,8-Tetrahydrofolate + 0.000215957 Thiamine diphosphate + 0.245675 L-Threonine + 0.0550478 L-Tryptophan + 0.133541 L-Tyrosine + 0.0968419 Undecaprenyl-diphospho-N-acetylmuramoyl-(N-acetylglucosamine)-L-ala-D-glu-meso-2,6-diaminopimeloyl-D-ala-D-ala + 0.139553 UTP + 0.409798 L-Valine + 0.000330231 Zinc => 52.2462 ADP + 52.2462 H+ + 52.242 Phosphate + 0.749462 Diphosphate